Organism: Allium sativum
Source: MapMan bin assignment (PLAZA 5.0)

Genes assigned to this bin (2):
- Asa7G04861
- Asa7G04826

MapMan bin: Protein homeostasis > ubiquitin-proteasome system > ubiquitin-fold protein conjugation > Cullin-based ubiquitylation complexes > SKP1-CUL1-FBX (SCF) E3 ubiquitin ligase complexes > F-BOX substrate adaptor activities > substrate adaptor (RAE-like)
Identifier: 19.2.2.8.1.4.4
Parent bin: Protein homeostasis > ubiquitin-proteasome system > ubiquitin-fold protein conjugation > Cullin-based ubiquitylation complexes > SKP1-CUL1-FBX (SCF) E3 ubiquitin ligase complexes > F-BOX substrate adaptor activities
